PKR-mediated signaling

Organism: Caenorhabditis elegans
Source: Reactome R-CEL-9833482; GO: PKR/eIFalpha signaling (GO:0039585)

Inferred computationally, by protein orthology, from the curated human pathway; names of forms and residue numbers follow that pathway's proteins.

Part of: Antiviral mechanism by IFN-stimulated genes

Evidence (PubMed): 4345494, 24905201, 9687506, 15752359, 31755249, 196217, 24382890, 17451862, 17969452, 11232238, 11134010, 34759908, 24522206, 32327570, 21145228, 21166592, 8661426, 30770398, 34901029, 34854899

Steps, following the curated links (steps without a link are placed after those that make their inputs):

Step 1: p-PKR dimer localizes to the nucleus
Reaction: p-EIF2AK2 dimer [cytosol] -> p-EIF2AK2 dimer [nucleoplasm]
Where:
  p-EIF2AK2 dimer = complex of 2 Homologues of p-EIF2AK2
  Homologues of p-EIF2AK2 = any of p-EIF2AK2 (pek-1), p-EIF2AK2 (Y38E10A.8)
  p-EIF2AK2 (pek-1): with O-phospho-L-threonine at 88, O-phospho-L-threonine at 89, O-phospho-L-threonine at 90, O4'-phospho-L-tyrosine at 101, O4'-phospho-L-tyrosine at 162, O-phospho-L-serine at 242, O-phospho-L-threonine at 255, O-phospho-L-threonine at 258, O4'-phospho-L-tyrosine at 293, O-phospho-L-threonine at 446, O-phospho-L-threonine at 451
  p-EIF2AK2 (Y38E10A.8): with O-phospho-L-threonine at 88, O-phospho-L-threonine at 89, O-phospho-L-threonine at 90, O4'-phospho-L-tyrosine at 101, O4'-phospho-L-tyrosine at 162, O-phospho-L-serine at 242, O-phospho-L-threonine at 255, O-phospho-L-threonine at 258, O4'-phospho-L-tyrosine at 293, O-phospho-L-threonine at 446, O-phospho-L-threonine at 451
Evidence (PubMed): 11134010, 9521856, 7903669, 21072047, 24347309, 7737357, 32801355, 11156368
Followed by: step 2

Step 2: p-PKR dimer phosphorylates SPHK1
Reaction: ATP + SPHK1 (sphk-1) -> ADP + p-S225-SPHK1 (sphk-1)
Takes place in: nucleoplasm
Catalyst: p-EIF2AK2 dimer, protein kinase activity
Where:
  p-S225-SPHK1 (sphk-1): with O-phospho-L-serine at 225
Evidence (PubMed): 32801355
Followed by: step 3

Step 3: p-S225-SPHK1 localizes to cytosol
Reaction: p-S225-SPHK1 (sphk-1) [nucleoplasm] -> p-S225-SPHK1 (sphk-1) [cytosol]
Evidence (PubMed): 32801355

Step 4: SPHK1 binds PKR
Reaction: Homologues of EIF2AK2 + p-S225-SPHK1 (sphk-1) -> EIF2AK2:p-SPHK1
Takes place in: cytosol
Where:
  Homologues of EIF2AK2 = any of EIF2AK2 (pek-1), EIF2AK2 (Y38E10A.8)
  EIF2AK2:p-SPHK1 = complex of Homologues of EIF2AK2, p-S225-SPHK1 (sphk-1)
Evidence (PubMed): 32801355
Follows, from another pathway: PKC phosphorylates sphingosine kinase 1 (in VEGFR2 mediated cell proliferation)

Step 5: p-PKR dimer phosphorylates DHX9
Reaction: ATP + DHX9 (rha-1) -> ADP + p-DHX9 (rha-1)
Takes place in: cytosol
Catalyst: p-EIF2AK2 dimer, protein kinase activity
Where:
  p-DHX9 (rha-1): with phosphorylated residue
Evidence (PubMed): 19229320, 11096080

Step 6: p-PKR dimer phosphorylates MKK6
Reaction: 2 ATP + MAP2K6 (mek-1) -> 2 ADP + p-S207,T211-MAP2K6 (mek-1)
Takes place in: cytosol
Catalyst: p-EIF2AK2 dimer, protein kinase activity
Where:
  p-S207,T211-MAP2K6 (mek-1): with O-phospho-L-serine at 207, O-phospho-L-threonine at 211
Evidence (PubMed): 15229216, 33808629

Step 7: p-PKR dimer phosphorylates ILF3:ILF2
Reaction: 2 ATP + ILF2:ILF3 -> R11H6.5 + 2 ADP + phospho-zfr-1
Takes place in: cytosol
Catalyst: p-EIF2AK2 dimer, protein kinase activity
Where:
  ILF2:ILF3 = complex of R11H6.5, zfr-1
  phospho-zfr-1: with O-phospho-L-threonine at 188, O-phospho-L-threonine at 315
Evidence (PubMed): 9442054, 10400669, 21123651

Step 8: p-PKR dimer phosphorylates CDK1
Reaction: ATP + CDK1 (cdk-1) -> ADP + p-Y4-CDK1 (cdk-1)
Takes place in: cytosol
Catalyst: p-EIF2AK2 dimer, protein kinase activity
Where:
  p-Y4-CDK1 (cdk-1): with O4'-phospho-L-tyrosine at 4
Evidence (PubMed): 20395957, 11781817

Step 9: p-PKR dimer phosphorylates PPP2R5A
Reaction: ATP + PPP2R5A-specific PP2A -> ADP + Activated PPP2R5A-specific PP2A
Takes place in: cytosol
Catalyst: p-EIF2AK2 dimer, protein kinase activity
Where:
  PPP2R5A-specific PP2A = complex of PP2A-subunit A, pptr-1, PP2A-catalytic subunit C
  PP2A-subunit A = any of paa-1
  PP2A-catalytic subunit C = any of PPP2CA (let-92)
  Activated PPP2R5A-specific PP2A = complex of PP2A-subunit A, phospho-pptr-1, PP2A-catalytic subunit C
  phospho-pptr-1: with O-phospho-L-serine at 28
Evidence (PubMed): 18957415, 10866685, 20685959, 29175459

Step 10: NCK1 binds PKR
Reaction: Homologues of EIF2AK2 + nck-1 -> EIF2AK2:NCK1
Takes place in: cytosol
Where:
  EIF2AK2:NCK1 = complex of Homologues of EIF2AK2, nck-1
Evidence (PubMed): 18835251

Step 11: ILF3 binds PKR
Reaction: 2 Homologues of EIF2AK2 + zfr-1 -> ILF3:EIF2AK2 dimer
Takes place in: cytosol
Where:
  ILF3:EIF2AK2 dimer = complex of EIF2AK2 dimer, zfr-1
  EIF2AK2 dimer = complex of 2 Homologues of EIF2AK2
Evidence (PubMed): 11438540, 21123651, 10400669, 24623135, 27423063

Step 12: DNAJC3 binds PKR
Reaction: Homologues of EIF2AK2 + dnj-7 -> DNAJC3:EIF2AK2
Takes place in: cytosol
Where:
  DNAJC3:EIF2AK2 = complex of Homologues of EIF2AK2, dnj-7
Evidence (PubMed): 8576172, 9920933, 11939789, 8910500

Step 13: ISGylation of PKR
Reaction: 4 ATP + 2 Homologues of EIF2AK2 + 4 ISG15:UBCH8:ISG15 E3 ligase -> 4 ubc-18(1-153) + 4 PPi + 4 ISG15 E3 ligases + ISG15-EIF2AK2 dimer + 4 AMP
Takes place in: cytosol
Catalyst: ISG15:UBCH8:ISG15 E3 ligase, ISG15 ligase activity (active unit: ISG15 E3 ligases)
Where:
  ISG15:UBCH8:ISG15 E3 ligase = complex of ISG15 E3 ligases, ISG15:UBCH8
  ISG15 E3 ligases = any of Homologues of HERC5, ARIH1 (ari-1.1)
  Homologues of HERC5 = any of glo-4, herc-1
  ISG15:UBCH8 = complex of ubc-18(1-153), Homologues of ISG15
  Homologues of ISG15 = any of ISG15 (F52C6.2), ISG15 (C16C8.14), ISG15 (C16C8.16), ISG15 (C16C8.4)
  ISG15-EIF2AK2 dimer = complex of 2 Homologues of ISG15-EIF2AK2
  Homologues of ISG15-EIF2AK2 = any of ISG15-EIF2AK2 (pek-1), ISG15-EIF2AK2 (Y38E10A.8)
  ISG15-EIF2AK2 (pek-1): with crosslinked L-lysine residue at 69, crosslinked L-lysine residue at 159
  ISG15-EIF2AK2 (Y38E10A.8): with crosslinked L-lysine residue at 69, crosslinked L-lysine residue at 159
Evidence (PubMed): 23229543
Follows, from another pathway: Interaction of E3 ligase with ISG15:E2 complex (in ISG15 antiviral mechanism)

Step 14: p-TARBP2 binds PKR
Reaction: Homologues of EIF2AK2 + phospho-rde-4 {O-phospho-L-serine at 142, O-phospho-L-serine at 152, O-phospho-L-serine at 283, O-phospho-L-serine at 286} -> p-TARBP2:EIF2AK2
Takes place in: cytosol
Where:
  p-TARBP2:EIF2AK2 = complex of Homologues of EIF2AK2, phospho-rde-4 {O-phospho-L-serine at 142, O-phospho-L-serine at 152, O-phospho-L-serine at 283, O-phospho-L-serine at 286}
Evidence (PubMed): 14585331, 29348664, 21937648, 7515177, 9034343, 19804757, 34174402, 21294215

Step 15: DUS2 binds PKR
Reaction: dus-2 + Homologues of EIF2AK2 -> DUS2:EIF2AK2
Takes place in: cytosol
Where:
  DUS2:EIF2AK2 = complex of dus-2, Homologues of EIF2AK2
Evidence (PubMed): 18096616

Step 16: PKR binds activating host RNA
Reaction: 2 Homologues of EIF2AK2 + Host RNA activators of PKR -> EIF2AK2 dimer:Host RNA activators
Takes place in: cytosol
Where:
  Host RNA activators of PKR = any of circRNA, ss-dsRNA, ssRNA, unprocessed misfolded tRNA, dsRNA duplex, snoRNA
  EIF2AK2 dimer:Host RNA activators = complex of EIF2AK2 dimer, Host RNA activators of PKR
Evidence (PubMed): 27208315, 31031002, 11337501, 30174290, 1373135, 27269119, 21994559, 8810342, 9819388, 25848059, 30770398, 24659800, 1695551, 35947956

Step 17: PKR inhibitors bind PKR
Reaction: Homologues of EIF2AK2 + PKR inhibitors -> EIF2AK2:PKR inhibitors
Takes place in: cytosol
Where:
  PKR inhibitors = any of Sutent, luteolin
  Sutent = sunitinib [Guide to Pharmacology:5713]
  luteolin = luteolin [Guide to Pharmacology:5215]
  EIF2AK2:PKR inhibitors = complex of Homologues of EIF2AK2, PKR inhibitors
Evidence (PubMed): 29170442, 21636578, 23732991, 37127961

Step 18: Heparin binds PKR
Reaction: 2 Homologues of EIF2AK2 + heparin -> EIF2AK2 dimer:heparin
Takes place in: cytosol
Where:
  heparin = heparin [Guide to Pharmacology:4214]
  EIF2AK2 dimer:heparin = complex of EIF2AK2 dimer, heparin
Evidence (PubMed): 21978664, 15752359, 8661426, 12231563

Step 19: p-PRKRA dimer binds PKR
Reaction: p-PRKRA dimer + 2 Homologues of EIF2AK2 -> p-PRKRA:EIF2AK2 dimer
Takes place in: cytosol
Where:
  p-PRKRA dimer = complex of 2 phospho-rde-4 {O-phospho-L-serine at 246, O-phospho-L-serine at 287}
  p-PRKRA:EIF2AK2 dimer = complex of p-PRKRA dimer, p-EIF2AK2 dimer
Evidence (PubMed): 9687506, 11238927, 11985496, 16982605, 29231267

Step 20: STAT1,STAT3 binds PKR
Reaction: Homologues of EIF2AK2 + STAT1, STAT3 -> STAT1,STAT3:EIF2AK2
Takes place in: cytosol
Where:
  STAT1, STAT3 = any of Homologues of STAT3, Homologues of STAT1
  Homologues of STAT3 = any of STAT3 (T12G3.2), sta-2, sta-1
  Homologues of STAT1 = any of STAT1 (T12G3.2), sta-2, sta-1
  STAT1,STAT3:EIF2AK2 = complex of Homologues of EIF2AK2, STAT1, STAT3
Evidence (PubMed): 11278865, 23084476, 11350938

Participating genes (26): C16C8.14, C16C8.16, C16C8.4, F52C6.2, R11H6.5, T12G3.2, Y38E10A.8, ari-1.1, cdk-1, dnj-7, dus-2, glo-4, herc-1, let-92, mek-1, nck-1, paa-1, pek-1, pptr-1, rde-4, rha-1, sphk-1, sta-1, sta-2, ubc-18, zfr-1